Pantothenate/CoA biosynthesis in Rubripirellula lacrimiformis K22.7

Genome GCF_007741535.1 (Planctomycetota); 7 of 13 orthologous groups present.

- PanB, Ketopantoate hydroxymethyltransferase (COG0413; EC 2.1.2.11): K227x_RS22790 (WP_145173269.1, 272 aa)
- PanE, Ketopantoate reductase (COG1893; EC 1.1.1.169): K227x_RS20350 (WP_145172400.1, 311 aa)
- GadA, Aspartate 1-decarboxylase (COG0076; EC 4.1.1.11): K227x_RS01645 (WP_145167773.1, 465 aa), K227x_RS04555 (WP_145168311.1, 468 aa)
- PanC, Pantothenate synthetase (pantoate--beta-alanine ligase, AMP-forming) (COG0414; EC 6.3.2.1): K227x_RS16875 (WP_145171270.1, 278 aa)
- CoaBC, Phosphopantothenoylcysteine synthetase (COG0452; EC 4.1.1.36;EC 6.3.2.5): K227x_RS22270 (WP_145178292.1, 221 aa), K227x_RS29385 (WP_145176579.1, 187 aa)
- CoaD, Phosphopantetheine adenylyltransferase (COG0669; EC 2.7.7.3): K227x_RS11500 (WP_145169624.1, 170 aa)
- CoaE, Dephospho-CoA kinase (COG0237; EC 2.7.1.24): K227x_RS16930 (WP_145171286.1, 214 aa)
Not found in this genome: PanD (COG0853), aPPS (COG1701), CoaA (COG1072), PanK (COG5146), PoK (COG1829), CAB4 (COG1019)
